Organism: Pseudomonas syringae pv. coryli. Proteins placed by automatic annotation (unreviewed entries).

Sub-pathway: D-glyceraldehyde 3-phosphate and glycerone phosphate from D-glucose
Step 2 of 4: glucose-6-phosphate isomerase (EC 5.3.1.9). Genes: pgi (ALO75_01985, A0A0N8R325)
  alpha-D-glucose 6-phosphate = beta-D-fructose 6-phosphate [RHEA:11816]
Step 4 of 4: fructose-bisphosphate aldolase (EC 4.1.2.13). Genes: ALO75_100004 (A0A0P9NFB0)
  beta-D-fructose 1,6-bisphosphate = D-glyceraldehyde 3-phosphate + dihydroxyacetone phosphate [RHEA:14729]

Sub-pathway: D-glyceraldehyde 3-phosphate from glycerone phosphate
Step 1 of 1: triose-phosphate isomerase (EC 5.3.1.1). Genes: tpiA (ALO75_01254, A0A0P9SRQ4)
  D-glyceraldehyde 3-phosphate = dihydroxyacetone phosphate [RHEA:18585]

Sub-pathway: pyruvate from D-glyceraldehyde 3-phosphate
Step 2 of 5: phosphoglycerate kinase (EC 2.7.2.3). Genes: pgk (ALO75_03122, A0A0P9NAC8)
  (2R)-3-phosphoglycerate + ATP = (2R)-3-phospho-glyceroyl phosphate + ADP [RHEA:14801]
Step 3 of 5: phosphoglycerate mutase (2,3-diphosphoglycerate-dependent) (EC 5.4.2.11); phosphoglycerate mutase (2,3-diphosphoglycerate-independent) (EC 5.4.2.12). Genes: gpmI (ALO75_100024, A0A0P9RHJ8)
  (2R)-2-phosphoglycerate = (2R)-3-phosphoglycerate [RHEA:15901]
Step 4 of 5: phosphopyruvate hydratase (EC 4.2.1.11). Genes: eno (ALO75_100551, A0A0P9PXI6)
  (2R)-2-phosphoglycerate = phosphoenolpyruvate + H2O [RHEA:10164]
Step 5 of 5: pyruvate kinase (EC 2.7.1.40). Genes: ALO75_00949 (A0A0P9NQK5)
  pyruvate + ATP = phosphoenolpyruvate + ADP + H(+) [RHEA:18157]

Pathway: glycolysis (carbohydrate degradation) in Pseudomonas syringae pv. coryli.
